Organism: Drosophila navojoa. Proteins placed by automatic annotation (unreviewed entries).

Sub-pathway: (S)-allantoin from urate
Step 1 of 3: factor independent urate hydroxylase (EC 1.7.3.3). Genes: AWZ03_005140 (A0A484BKP3)
  urate + O2 + H2O = 5-hydroxyisourate + H2O2 [RHEA:21368]

Pathway: urate degradation (purine metabolism) in Drosophila navojoa.
